One subsystem of EMBL GEMs Mycobacterium europaeum CSUR P1344, a genome-scale metabolic model of Mycobacterium europaeum CSUR P1344: 7 reactions and 9 genes.
The model file names no subsystems; reactions are grouped by the subsystem or pathway that their identifiers have in BiGG, VMH, KEGG or MetaCyc, so a group may be only a fragment of its pathway.

- NADP+ + D-Serine <-> 2-Aminomalonate semialdehyde + H+ + NADPH in the cytosol. D-serine dehydrogenase, encoded by WP_085240818.1.
- NADP+ + L-Serine <-> 2-Aminomalonate semialdehyde + H+ + NADPH in the cytosol. L-serine dehydrogenase (EC 1.1.1.276), encoded by WP_085240818.1 or WP_090420347.1.
- 3-Phospho-D-glycerate + NAD+ -> 3-Phosphohydroxypyruvate + H+ + NADH in the cytosol. Phosphoglycerate dehydrogenase (EC 1.1.1.95), encoded by WP_085241027.1 or WP_090423381.1.
- 3-Phosphohydroxypyruvate + L-Glutamate -> 2-Oxoglutarate + O-Phospho-L-serine in the cytosol. Phosphoserine transaminase (EC 2.6.1.52), encoded by WP_090421281.1.
- H2O + O-Phospho-L-serine -> Phosphate + L-Serine in the cytosol. Phosphoserine phosphatase (L-serine) (EC 3.1.3.3), encoded by WP_085241130.1 or WP_090420274.1.
- L-Serine + 5,6,7,8-Tetrahydrofolate <-> Glycine + H2O + 5,10-Methylenetetrahydrofolate in the cytosol. Glycine hydroxymethyltransferase, reversible (EC 2.1.2.1), encoded by WP_085240450.1.
- NAD+ + L-Threonine -> L-2-Amino-3-oxobutanoate + H+ + NADH in the cytosol. L-threonine dehydrogenase (EC 1.1.1.103), encoded by WP_090419380.1.

Genes: WP_085240818.1, WP_085240450.1, WP_090420347.1, WP_085241027.1, WP_090423381.1, WP_090421281.1, WP_085241130.1, WP_090420274.1, WP_090419380.1

Subsystem: Glycine and Serine Metabolism